A KEGG organism pathway
Organism: Lactobacillus paragasseri (Prokaryotes > Bacteria > Bacilli > Lactobacillus)
Genes are placed on KEGG's reference pathway by orthology. The organism may not use every step.

## Reaction sequence 1
Step 1: Tetrahydrofolate <=> 5,10-Methylenetetrahydrofolate. 5,10-Methylenetetrahydrofolate + Glycine + H2O <=> Tetrahydrofolate + L-Serine (R00945, EC 2.1.2.1). Catalysed by glycine hydroxymethyltransferase: glyA (LpgJCM5343_02540).
Step 2: 5,10-Methylenetetrahydrofolate <=> 5,10-Methenyltetrahydrofolate. 5,10-Methylenetetrahydrofolate + NADP+ <=> 5,10-Methenyltetrahydrofolate + NADPH (R01220, EC 1.5.1.5). Catalysed by methylenetetrahydrofolate dehydrogenase (NADP+) / methenyltetrahydrofolate cyclohydrolase: folD (LpgJCM5343_07040).
Step 3: 5,10-Methenyltetrahydrofolate <=> 10-Formyltetrahydrofolate. 5,10-Methenyltetrahydrofolate + H2O <=> 10-Formyltetrahydrofolate + H+ (R01655, EC 3.5.4.9). Catalysed by methylenetetrahydrofolate dehydrogenase (NADP+) / methenyltetrahydrofolate cyclohydrolase: folD.
Step 4: 10-Formyltetrahydrofolate <=> Tetrahydrofolate. Tetrahydrofolate + Formate + ATP <=> ADP + Orthophosphate + 10-Formyltetrahydrofolate (R00943, EC 6.3.4.3). Catalysed by formate--tetrahydrofolate ligase: fhs (LpgJCM5343_09320).

## Further reactions
* 5,10-Methylenetetrahydrofolate <=> Dihydrofolate. dUMP + 5,10-Methylenetetrahydrofolate <=> Dihydrofolate + dTMP (R02101, EC 2.1.1.45). Catalysed by thymidylate synthase: thyA (LpgJCM5343_07840).
* Dihydrofolate <=> Tetrahydrofolate. Tetrahydrofolate + NAD+ <=> Dihydrofolate + NADH + H+ (R00936, EC 1.5.1.3). Catalysed by dihydrofolate reductase: folA (LpgJCM5343_07850).
* Dihydrofolate <=> Tetrahydrofolate. Tetrahydrofolate + NADP+ <=> Dihydrofolate + NADPH + H+ (R00939, EC 1.5.1.3). Catalysed by dihydrofolate reductase: folA.
* Folinic acid => 5,10-Methenyltetrahydrofolate. ATP + Folinic acid + H+ <=> ADP + Orthophosphate + 5,10-Methenyltetrahydrofolate (R02301, EC 6.3.3.2). Catalysed by 5-formyltetrahydrofolate cyclo-ligase: LpgJCM5343_13830.
* 10-Formyltetrahydrofolate => Tetrahydrofolate. L-Methionyl-tRNA + 10-Formyltetrahydrofolate <=> Tetrahydrofolate + N-Formylmethionyl-tRNA (R03940, EC 2.1.2.9). Catalysed by methionyl-tRNA formyltransferase: fmt (LpgJCM5343_07140).
* Folate => Tetrahydrofolate. Tetrahydrofolate + 2 NAD+ <=> Folate + 2 NADH + 2 H+ (R00937, EC 1.5.1.3). Catalysed by dihydrofolate reductase: folA.
* Folate => Tetrahydrofolate. Tetrahydrofolate + 2 NADP+ <=> Folate + 2 NADPH + 2 H+ (R00940, EC 1.5.1.3). Catalysed by dihydrofolate reductase: folA.
* Folate <=> Dihydrofolate. Dihydrofolate + NAD+ <=> Folate + NADH + H+ (R02235, EC 1.5.1.3). Catalysed by dihydrofolate reductase: folA.
* Folate <=> Dihydrofolate. Dihydrofolate + NADP+ <=> Folate + NADPH + H+ (R02236, EC 1.5.1.3). Catalysed by dihydrofolate reductase: folA.

Name of this pathway: One carbon pool by folate - Lactobacillus paragasseri
KEGG pathway lpw00670
Class: Metabolism > Metabolism of cofactors and vitamins

## Modules complete in this genome
* C1-unit interconversion, prokaryotes (M00140)
